Glycolysis / Gluconeogenesis - Chlorobaculum tepidum
KEGG pathway cte00010
Organism: Chlorobaculum tepidum (Prokaryotes > Bacteria > Chlorobiota > Chlorobaculum)
Derived from the reference map by orthology, which does not show that the pathway is active here.
Class: Metabolism > Carbohydrate metabolism

## Gluconeogenesis, oxaloacetate => fructose-6P (module M00003, complete in this genome)
1. Oxaloacetate => Phosphoenolpyruvate. GTP + Oxaloacetate <=> GDP + Phosphoenolpyruvate + CO2 (R00431, EC 4.1.1.32). Catalysed by phosphoenolpyruvate carboxykinase (GTP): pckA (CT2232). Alternatively: ITP + Oxaloacetate <=> IDP + Phosphoenolpyruvate + CO2 (R00726, EC 4.1.1.32). Catalysed by phosphoenolpyruvate carboxykinase (GTP): pckA.
2. Phosphoenolpyruvate <=> 2-Phospho-D-glycerate. 2-Phospho-D-glycerate <=> Phosphoenolpyruvate + H2O (R00658, EC 4.2.1.11). Catalysed by enolase 1/2/3: eno (CT1962), eno (CT0145).
3. 2-Phospho-D-glycerate <=> 3-Phospho-D-glycerate (R01518, EC 5.4.2.11). Catalysed by 2,3-bisphosphoglycerate-dependent phosphoglycerate mutase: gpmA (CT0399).
4. 3-Phospho-D-glycerate <=> 3-Phospho-D-glyceroyl phosphate. ATP + 3-Phospho-D-glycerate <=> ADP + 3-Phospho-D-glyceroyl phosphate (R01512, EC 2.7.2.3). Catalysed by phosphoglycerate kinase: pgk (CT2222).
5. 3-Phospho-D-glyceroyl phosphate <=> D-Glyceraldehyde 3-phosphate. D-Glyceraldehyde 3-phosphate + Orthophosphate + NAD+ <=> 3-Phospho-D-glyceroyl phosphate + NADH + H+ (R01061, EC 1.2.1.12). Catalysed by glyceraldehyde 3-phosphate dehydrogenase (phosphorylating): gapA (CT1480).
6. D-Glyceraldehyde 3-phosphate <=> Glycerone phosphate (R01015, EC 5.3.1.1). Catalysed by triosephosphate isomerase (TIM): tpiA (CT1444).
7. Glycerone phosphate + D-Glyceraldehyde 3-phosphate <=> D-Fructose 1,6-bisphosphate. D-Fructose 1,6-bisphosphate <=> Glycerone phosphate + D-Glyceraldehyde 3-phosphate (R01068, EC 4.1.2.13). Catalysed by fructose-bisphosphate aldolase, class II: fbaA (CT1053).
8. D-Fructose 1,6-bisphosphate => D-Fructose 6-phosphate. D-Fructose 1,6-bisphosphate + H2O <=> D-Fructose 6-phosphate + Orthophosphate (R00762, EC 3.1.3.11). Catalysed by fructose-1,6-bisphosphatase I: fbp (CT0358).

## Glycolysis (Embden-Meyerhof pathway), glucose => pyruvate (module M00001, partly present)
1. alpha-D-Glucose => alpha-D-Glucose 6-phosphate. ATP + alpha-D-Glucose <=> ADP + alpha-D-Glucose 6-phosphate (R01786, EC 2.7.1.2). Catalysed by glucokinase: CT2007.
2. alpha-D-Glucose 6-phosphate <=> D-Fructose 6-phosphate (R13199, EC 5.3.1.9). Catalysed by glucose-6-phosphate isomerase: pgi (CT0988).
3. D-Fructose 6-phosphate => D-Fructose 1,6-bisphosphate. ATP + D-Fructose 6-phosphate <=> ADP + D-Fructose 1,6-bisphosphate (R00756, EC 2.7.1.11). Catalysed by 6-phosphofructokinase 1: pfk-1 (CT1603); ATP-dependent phosphofructokinase / diphosphate-dependent phosphofructokinase: pfk-2 (CT0250).
4. D-Fructose 1,6-bisphosphate <=> Glycerone phosphate + D-Glyceraldehyde 3-phosphate. Reaction R01068 (fbaA), as in step 7 of module M00003.
5. Glycerone phosphate <=> D-Glyceraldehyde 3-phosphate. Reaction R01015 (tpiA), as in step 6 of module M00003.
6. D-Glyceraldehyde 3-phosphate <=> 3-Phospho-D-glyceroyl phosphate. Reaction R01061 (gapA), as in step 5 of module M00003.
7. 3-Phospho-D-glyceroyl phosphate <=> 3-Phospho-D-glycerate. Reaction R01512 (pgk), as in step 4 of module M00003.
8. 3-Phospho-D-glycerate <=> 2-Phospho-D-glycerate. Reaction R01518 (gpmA), as in step 3 of module M00003.
9. 2-Phospho-D-glycerate <=> Phosphoenolpyruvate. Reaction R00658 (eno), as in step 2 of module M00003.
10. Phosphoenolpyruvate => Pyruvate. Reaction R00200. No gene is listed for this step.

## Further reactions
- Pyruvate <=> Acetyl-CoA. 2 Reduced ferredoxin + Acetyl-CoA + CO2 + 2 H+ <=> 2 Oxidized ferredoxin + Pyruvate + CoA (R01196, EC 1.2.7.1, 1.2.7.11). Catalysed by 2-oxoglutarate/2-oxoacid ferredoxin oxidoreductase subunit alpha: CT0163; 2-oxoglutarate/2-oxoacid ferredoxin oxidoreductase subunit beta: CT0162; pyruvate-ferredoxin/flavodoxin oxidoreductase: nifJ (CT1628).
- Enzyme N6-(dihydrolipoyl)lysine <=> Enzyme N6-(lipoyl)lysine. Enzyme N6-(dihydrolipoyl)lysine + NAD+ <=> Enzyme N6-(lipoyl)lysine + NADH + H+ (R07618, EC 1.8.1.4). Catalysed by dihydrolipoyl dehydrogenase: lpd-1 (CT1298).
- beta-D-Glucose => beta-D-Glucose 6-phosphate. ATP + beta-D-Glucose <=> ADP + beta-D-Glucose 6-phosphate (R01600, EC 2.7.1.2). Catalysed by glucokinase: CT2007.
- alpha-D-Glucose 6-phosphate <=> beta-D-Glucose 6-phosphate (R02739, EC 5.3.1.9). Catalysed by glucose-6-phosphate isomerase: pgi.
- alpha-D-Glucose 6-phosphate <=> beta-D-Fructose 6-phosphate (R02740, EC 5.3.1.9). Catalysed by glucose-6-phosphate isomerase: pgi.
- D-Fructose 6-phosphate <=> D-Fructose 1,6-bisphosphate. Diphosphate + D-Fructose 6-phosphate <=> Orthophosphate + D-Fructose 1,6-bisphosphate (R00764, EC 2.7.1.90). Catalysed by ATP-dependent phosphofructokinase / diphosphate-dependent phosphofructokinase: pfk-2.
- Pyruvate <=> Phosphoenolpyruvate. ATP + Pyruvate + Orthophosphate <=> AMP + Phosphoenolpyruvate + Diphosphate (R00206, EC 2.7.9.1). Catalysed by pyruvate, orthophosphate dikinase: ppd (CT1682).
- Acetate => Acetyl-CoA. ATP + Acetate + CoA <=> AMP + Diphosphate + Acetyl-CoA (R00235, EC 6.2.1.1). Catalysed by acetyl-CoA synthetase: acs (CT1652).
- Acetaldehyde <=> Acetate. Acetaldehyde + NAD+ + H2O <=> Acetate + NADH + H+ (R00710, EC 1.2.1.3). Catalysed by aldehyde dehydrogenase (NAD+): aldA (CT1886).
- Ethanol <=> Acetaldehyde. Ethanol + NAD+ <=> Acetaldehyde + NADH + H+ (R00754, EC 1.1.1.1). Catalysed by alcohol dehydrogenase, propanol-preferring: CT1275.

## Modules complete in this genome
- Gluconeogenesis, oxaloacetate => fructose-6P (M00003)
- Pyruvate oxidation, pyruvate => acetyl-CoA (M00307)
